APOE
Organism: Sus scrofa
Protein name: Apolipoprotein E

Receptors in cell-cell communication lists:
1. ABCA1: listed by ConnectomeDB2025; inferred from the human pair; PMID 14754908, 24814386
2. LDLR (Low-density lipoprotein receptor (Fragment)): listed by ConnectomeDB2025; inferred from the human pair; PMID 12036962
3. LRP1: listed by ConnectomeDB2025; inferred from the human pair; PMID 22622580, 2779654, 31677479
4. LRP2 (Low-density lipoprotein receptor-related protein 2): listed by ConnectomeDB2025; inferred from the human pair; PMID 11421580
5. LRP4: listed by ConnectomeDB2025; inferred from the human pair; PMID 17889837
6. LRP5: listed by ConnectomeDB2025; inferred from the human pair; PMID 9832610
7. LRP8: listed by ConnectomeDB2025; inferred from the human pair; PMID 12167620, 12950167
8. LSR: listed by ConnectomeDB2025; inferred from the human pair; PMID 29178324, 7509190
9. SCARB1 (Scavenger receptor class B member 1): listed by ConnectomeDB2025; inferred from the human pair; PMID 12138091
10. SORL1: listed by ConnectomeDB2025; inferred from the human pair; PMID 11294867
11. TREM2: listed by ConnectomeDB2025; inferred from the human pair; PMID 26374899, 27477018
12. VLDLR: listed by ConnectomeDB2025; inferred from the human pair; PMID 12167620